Organism: Sorghum bicolor
Source: SorghumBicolorCyc table of 20230103 (computationally predicted pathway/genome database)

Steps:
1. L-aspartate + ATP => L-aspartyl-4-phosphate + ADP (EC 2.7.2.4)
   enzyme: aspartate kinase, encoded by Sobic.003G412100, Sobic.001G011700, Sobic.002G111800, Sobic.002G155100
2. L-aspartyl-4-phosphate + NADPH + H+ <=> L-aspartate 4-semialdehyde + phosphate + NADP+ (EC 1.2.1.11)
   enzyme: aspartate-semialdehyde dehydrogenase, encoded by Sobic.001G081900
3. L-aspartate 4-semialdehyde + NAD(P)H + H+ => L-homoserine + NAD(P)+ (EC 1.1.1.3)
   enzyme: homoserine dehydrogenase, encoded by Sobic.008G019532, Sobic.002G155100

Genes (6): Sobic.003G412100, Sobic.001G011700, Sobic.002G111800, Sobic.002G155100, Sobic.001G081900, Sobic.008G019532

The pathway described above is: L-homoserine biosynthesis

Identifier: HOMOSERSYN-PWY
Pathway class: Other Amino Acid Biosynthesis
Part of: superpathway of L-threonine biosynthesis; superpathway of L-lysine, L-threonine and L-methionine biosynthesis II; superpathway of L-isoleucine biosynthesis I
Linked pathways: L-homoserine -> L-methionine biosynthesis I -> L-threonine biosynthesis; L-homoserine -> L-threonine biosynthesis -> L-methionine biosynthesis I; L-aspartate -> L-aspartate biosynthesis
Evidence in the reference record: experimental

Summary (from the reference record of this pathway):
General Background: The amino-acid L-aspartate is central to the synthesis of several other amino-acids (see superpathway of lysine, threonine and methionine biosynthesis II), amongst those are L-threonine and L-methionine. Both of these compounds are synthesized from L-homoserine via O-phospho-L-homoserine. The pathway presented here shows the conversion of L-aspartate into O-phospho-L-homoserine. Although this pathway is composed of three catalytic steps, in bacteria and plant, the first (EC 2.7.2.4) and third (EC 1.1.1.3) of these steps are catalyzed by a multifunctional enzyme [PMID 16216875].
